# Pentose phosphate pathway - Staphylococcus parequorum
KEGG pathway spak00030
Organism: Staphylococcus parequorum (Prokaryotes > Bacteria > Bacilli > Staphylococcus)
Genes are placed on KEGG's reference pathway by orthology. The organism may not use every step.
Only part of this genome's gene assignments is listed here.
Class: Metabolism > Carbohydrate metabolism

## Formaldehyde assimilation, ribulose monophosphate pathway (module M00345, complete in this genome)
Step 1: D-Ribulose 5-phosphate + Formaldehyde <=> D-arabino-Hex-3-ulose 6-phosphate (R05338, EC 4.1.2.43). Catalysed by 3-hexulose-6-phosphate synthase: hxlA (AAA453_13685), hxlA (AAA453_14565).
Step 2: D-arabino-Hex-3-ulose 6-phosphate <=> D-Fructose 6-phosphate. Reaction R05339.
Step 3: D-Fructose 6-phosphate => D-Fructose 1,6-bisphosphate. ATP + D-Fructose 6-phosphate <=> ADP + D-Fructose 1,6-bisphosphate (R00756, EC 2.7.1.11). Catalysed by 6-phosphofructokinase 1: pfkA (AAA453_07665).
Step 4: D-Fructose 1,6-bisphosphate <=> D-Glyceraldehyde 3-phosphate. Reaction R01068.

## Pentose phosphate pathway, oxidative phase, glucose-6P => ribulose-5P (module M00006, partly present)
Step 1: beta-D-Glucose 6-phosphate => D-Glucono-1,5-lactone 6-phosphate. beta-D-Glucose 6-phosphate + NADP+ <=> D-Glucono-1,5-lactone 6-phosphate + NADPH + H+ (R02736, EC 1.1.1.363, 1.1.1.49). Catalysed by glucose-6-phosphate 1-dehydrogenase: zwf (AAA453_08595). Alternatively: beta-D-Glucose 6-phosphate + NAD+ <=> D-Glucono-1,5-lactone 6-phosphate + NADH + H+ (R10907, EC 1.1.1.363). Catalysed by glucose-6-phosphate 1-dehydrogenase: zwf.
Step 2: D-Glucono-1,5-lactone 6-phosphate => 6-Phospho-D-gluconate. Reaction R02035.
Step 3: 6-Phospho-D-gluconate => D-Ribulose 5-phosphate. 6-Phospho-D-gluconate + NADP+ <=> D-Ribulose 5-phosphate + CO2 + NADPH + H+ (R01528, EC 1.1.1.44). Catalysed by 6-phosphogluconate dehydrogenase: gndA (AAA453_08575). Alternatively: 6-Phospho-D-gluconate + NAD+ <=> D-Ribulose 5-phosphate + CO2 + NADH + H+ (R10221, EC 1.1.1.343). Catalysed by 6-phosphogluconate dehydrogenase: gndA.

## Further reactions
  alpha-D-Ribose 1-phosphate <=> D-Ribose 5-phosphate (R01057, EC 5.4.2.7). Catalysed by phosphopentomutase: deoB (AAA453_05865).
  2-Deoxy-D-ribose 1-phosphate <=> 2-Deoxy-D-ribose 5-phosphate (R02749, EC 5.4.2.7). Catalysed by phosphopentomutase: deoB.

## Modules complete in this genome
  Formaldehyde assimilation, ribulose monophosphate pathway (M00345)
